Organism: Rhodoferax lacus. Proteins placed by automatic annotation (unreviewed entries).

Sub-pathway: L-alanine and anthranilate from L-kynurenine
Step 1 of 1: kynureninase (EC 3.7.1.3). Genes: kynU (DIC66_00095, A0A3E1RGF9)
  3-hydroxy-L-kynurenine + H2O = 3-hydroxyanthranilate + L-alanine + H(+) [RHEA:25143]
  L-kynurenine + H2O = anthranilate + L-alanine + H(+) [RHEA:16813]

Pathway: L-kynurenine degradation (amino-acid degradation) in Rhodoferax lacus.
